Arginine and proline metabolism in Corynebacterium haematomassiliense
Subsystem of 2754726.3 (emmamglass/ProbioticsAndWomensHealth), a genome-scale metabolic model of Corynebacterium haematomassiliense. It holds 24 reactions and 23 genes.
The model file names no subsystems; reactions are grouped by the subsystem or pathway that their identifiers have in BiGG, VMH, KEGG or MetaCyc, so a group may be only a fragment of its pathway.
Gene identifiers with a prefix, such as cuv:CUREI_05750, appear to be sequence matches in KEGG and can belong to other species.

reaction | equation | compartment | EC | gene rule | PMID
rxn30089_c: 2-N-acetyl-L-ornithine:2-oxoglutarate 5-aminotransferase | N-Acetylornithine + 2-Oxoglutarate <-> 2-Acetamido-5-oxopentanoate + L-Glutamate | cytosol | 2.6.1.11 | cuv:CUREI_05750 | -
rxn33820_c: L-Glutamate 5-semialdehyde:NAD+ oxidoreductase | L-Glutamate5-semialdehyde + H2O + NAD <-> NADH + L-Glutamate + 2 H+ | cytosol | 1.2.1.88, 1.5.1.12 | cgv:CGLAU_07280 | -
rxn33610_c: Amino-Acid N-Acetyltransferase | Acetyl-CoA + L-Glutamate -> CoA + H+ + N-Acetyl-L-glutamate | cytosol | 2.3.1.1 | scl:sce3591 or cii:CIMIT_10440 or cuv:CUREI_05740 or aaa:Acav_3817 or ack:C380_10585 | -
rxn30332_c: ACETYLGLUTKIN-RXN | N-Acetyl-L-glutamate + ATP <-> n-acetylglutamyl-phosphate + ADP | cytosol | 2.7.2.8 | cuv:CUREI_05745 | -
rxn38121_c: 2-N-acetyl-L-ornithine:L-glutamate N-acetyltransferase | L-Glutamate + N-Acetylornithine <-> Ornithine + N-Acetyl-L-glutamate | cytosol | 2.3.1.35 | cuv:CUREI_05740 | -
rxn00471_c: L-Ornithine Ammonia-Lyase (Cyclizing; L-Proline-Forming) | Ornithine -> L-Proline + NH3 | cytosol | 4.3.1.12 | car:cauri_1343 | -
rxn38909_c: 1-pyrroline-5-carboxylate reductase | NADP + L-Proline <-> NADPH + 2 H+ + 1-Pyrroline-5-carboxylate | cytosol | 1.5.1.2 | cuv:CUREI_01045 or acij:JS278_00711 | -
rxn38910_c: 1-pyrroline-5-carboxylate reductase | NAD + L-Proline <-> NADH + 2 H+ + 1-Pyrroline-5-carboxylate | cytosol | 1.5.1.2 | cuv:CUREI_01045 or acij:JS278_00711 | -
rxn00933_c: Proline Racemase | L-Proline -> D-Proline | cytosol | 5.1.1.4 | hdi:HDIA_0807 | -
rxn00928_c: L-proline:NAD+ 2-oxidoreductase | NAD + L-Proline <-> 1-Pyrroline-2-carboxylate + NADH + H+ | cytosol | 1.5.1.1 | aaq:AOC05_16100 | -
rxn00930_c: L-proline:NADP+ 2-oxidoreductase | NADP + L-Proline <-> NADPH + H+ + 1-Pyrroline-2-carboxylate | cytosol | 1.5.1.1, 1.5.1.21 | aaq:AOC05_16100 | -
rxn28051_c: Carbamoyl-phosphate:L-ornithine carbamoyltransferase | Ornithine + Carbamoylphosphate -> Phosphate + H+ + Citrulline | cytosol | 2.1.3.3 | cuv:CUREI_05755 | -
rxn38123_c: ATP-L-glutamate 5-phosphotransferase | ATP + L-Glutamate <-> ADP + L-Glutamyl 5-phosphate | cytosol | 2.7.2.11 | cuv:CUREI_08815 | -
rxn34567_c: Glutamate-5-Semialdehyde Dehydrogenase, Glyoxysome | L-Glutamyl 5-phosphate + NADPH + H+ -> NADP + Phosphate + L-Glutamate5-semialdehyde | cytosol | 1.2.1.41 | cuv:CUREI_08805 | -
rxn03424_c: L-erythro-4-Hydroxyglutamate:NAD+ oxidoreductase | 4-Hydroxy-L-glutamate + NADH + 2 H+ <-> L-4-Hydroxyglutamatesemialdehyde + H2O + NAD | cytosol | 1.5.1.12, 1.5.99.8 | cgv:CGLAU_07280 | -
rxn30397_c: HPROa | trans-4-Hydroxy-L-proline + NAD <-> 3-Hydroxy-L-1-pyrroline-5-carboxylate + NADH + 2 H+ | cytosol | 1.5.1.2 | cuv:CUREI_01045 or acij:JS278_00711 | -
rxn30398_c: L-hydroxyproline dehydrogenase (NADP) | NADP + trans-4-Hydroxy-L-proline <-> NADPH + 2 H+ + 3-Hydroxy-L-1-pyrroline-5-carboxylate | cytosol | 1.5.1.2 | cuv:CUREI_01045 or acij:JS278_00711 | -
rxn33696_c: N4-Acetylaminobutanal:NAD+ oxidoreductase | N4-Acetylaminobutanal + H2O + NAD <-> 4-Acetamidobutanoate + NADH + 2 H+ | cytosol | 1.2.1.3 | sld:T261_0279 | -
rxn33132_c: 4-Aminobutyraldehyde:NAD+ oxidoreductase | 4-Aminobutanal + H2O + NADP <-> GABA + NADPH + 2 H+ | cytosol | 1.2.1.3 | sld:T261_0279 | -
rxn30209_c: 1-pyrroline dehydrogenase | H2O + NAD + 4-Aminobutanal <-> NADH + 2 H+ + GABA | cytosol | 1.2.1.-, 1.2.1.19, 1.2.1.3 | sld:T261_0279 | -
rxn00855_c: Acetyl-Coa:Putrescine N-Acetyltransferase | Putrescine + Acetyl-CoA -> N-Acetylputrescine + CoA + H+ | cytosol | 2.3.1.57 | nac:AQV86_03820 or halj:G9465_20700 | -
rxn00002_c: Urea-1-carboxylate amidohydrolase | Allophanate + H2O + 3 H+ -> 2 CO2 + 2 NH3 | cytosol | 3.5.1.54 | acb:A1S_1269 | -
rxn38142_c: 4-Guanidinobutanamide amidohydrolase | 4-Guanidinobutanamide + H2O -> 4-Guanidinobutanoate + NH3 | cytosol | 3.5.1.4 | cgv:CGLAU_07870 or lagg:B0E33_10030 | -
rxn02090_c: Creatinine iminohydrolase | Creatinine + H2O + H+ <-> N-Methylhydantoin + NH3 | cytosol | 3.5.4.1, 3.5.4.21 | sfa:Sfla_2548 | -